Organism: Geminicoccaceae bacterium SCSIO 64248, genome GCA_029814805.1 (Alphaproteobacteria); 1 of 2 orthologous groups of one pathway present.

- AsnB, Asparagine synthetase B (glutamine-hydrolyzing) (COG0367; EC 6.3.5.4): P4R82_05130 (WGF89321.1, 589 aa), P4R82_15655 (WGF86897.1, 625 aa)
Not found in this genome: AsnA (COG2502)

Pathway or system: Asparagine biosynthesis.
